L-alanine degradation via dehydrogenase pathway in Spirosoma montaniterrae

Class: Amino-acid degradation. Proteins placed by automatic annotation (unreviewed entries).

Sub-pathway: NH(3) and pyruvate from L-alanine
Step 1 of 1: alanine dehydrogenase (EC 1.4.1.1). Genes: AWR27_08210 (A0A1P9WV78)
  L-alanine + NAD(+) + H2O = pyruvate + NH4(+) + NADH + H(+) [RHEA:18405]
